Itpka
Organism: Rattus norvegicus (translated from human by orthology)
Identifier: P17105
Protein name: Inositol-trisphosphate 3-kinase A

Regulation collected from pathway and interaction resources:
- Camk2a activates Itpka [HPRD, PhosphoPoint, PhosphoSite, SIGNOR, iPTMnet, phosphoELM; PMID 11468283, 9155020, 9374536]
- Prkaca activates Itpka [HPRD, HPRD-phos, PhosphoPoint, PhosphoSite, SIGNOR, iPTMnet, phosphoELM; PMID 9155020, 9374536]
- Prkca inhibits Itpka [HINT, HPRD, HPRD-phos, PhosphoPoint, PhosphoSite, SIGNOR, iPTMnet, phosphoELM; PMID 9155020, 9374536]
- A6IKR9 acts on Itpka [HPRD, PhosphoPoint; PMID 11468283]
- Prkcb (Protein kinase C beta type) acts on Itpka [HPRD, NetworKIN, PhosphoSite, phosphoELM; PMID 17570479]
- Signalling regulators without a cited paper, each acts on Itpka: Prkcd, Prkce, Prkcg [HPRD, PhosphoSite, phosphoELM]
- A0A0G2JSI8 regulates transcription of Itpka [HTRIdb; PMID 20610535]
- Phosphorylation at Ser119 by Prkaca [SIGNOR; PMID 9374536]; Prkaca [PhosphoSite, SIGNOR; PMID 9374536]
- Phosphorylation at Ser121 by Prkaca [SIGNOR; PMID 9374536]
- Phosphorylation at Thr309 by Camk2a [SIGNOR; PMID 9155020]; Camk2a [SIGNOR; PMID 9155020]
- Binding partners, no direction known: A0A8I6B409 [HINT, HPRD; PMID 25101901, 1660262]; Calm1 [HINT, HPRD; PMID 25101901, 1660262]; Calm2 [HINT, HPRD; PMID 25101901, 1660262]; Calm2-ps2 [HINT, HPRD; PMID 25101901, 1660262]